N(7)-methylguanine-tRNA biosynthesis in Rhodobium orientis

Class: tRNA modification. Proteins placed by automatic annotation (unreviewed entries).

Member: tRNA (guanine(46)-N(7))-methyltransferase (EC 2.1.1.33). Genes: trmB (CH339_15030, A0A327JLD7)
  guanosine(46) in tRNA + S-adenosyl-L-methionine = N(7)-methylguanosine(46) in tRNA + S-adenosyl-L-homocysteine [RHEA:42708]
